A KEGG organism pathway
Organism: Methanosalsum zhilinae (Prokaryotes > Archaea > Methanobacteriota > Methanosalsum)
Genes are placed on KEGG's reference pathway by orthology. The organism may not use every step.

[Reaction sequence 1]
Step 1: D-Fructose 6-phosphate <=> D-arabino-Hex-3-ulose 6-phosphate. D-arabino-Hex-3-ulose 6-phosphate <=> D-Fructose 6-phosphate (R05339, EC 5.3.1.27). Catalysed by 6-phospho-3-hexuloisomerase: Mzhil_1920; 3-hexulose-6-phosphate synthase / 6-phospho-3-hexuloisomerase: Mzhil_0311.
Step 2: D-arabino-Hex-3-ulose 6-phosphate <=> D-Ribulose 5-phosphate. D-Ribulose 5-phosphate + Formaldehyde <=> D-arabino-Hex-3-ulose 6-phosphate (R05338, EC 4.1.2.43). Catalysed by bifunctional enzyme Fae/Hps: Mzhil_0262; 3-hexulose-6-phosphate synthase / 6-phospho-3-hexuloisomerase: Mzhil_0311.
Step 3: D-Ribulose 5-phosphate <=> D-Ribose 5-phosphate. D-Ribose 5-phosphate <=> D-Ribulose 5-phosphate (R01056, EC 5.3.1.6). Catalysed by ribose 5-phosphate isomerase A: Mzhil_1109.

[Further reactions]
D-Fructose 6-phosphate <=> alpha-D-Glucose 6-phosphate. alpha-D-Glucose 6-phosphate <=> D-Fructose 6-phosphate (R13199, EC 5.3.1.9). Catalysed by glucose-6-phosphate isomerase, archaeal: Mzhil_1748.
alpha-D-Glucose 6-phosphate <=> beta-D-Glucose 6-phosphate (R02739, EC 5.3.1.9). Catalysed by glucose-6-phosphate isomerase, archaeal: Mzhil_1748.
D-Fructose 1,6-bisphosphate <=> D-Glyceraldehyde 3-phosphate. D-Fructose 1,6-bisphosphate <=> Glycerone phosphate + D-Glyceraldehyde 3-phosphate (R01068, EC 4.1.2.13). Catalysed by fructose-bisphosphate aldolase, class II: Mzhil_1866; fructose-bisphosphate aldolase / 2-amino-3,7-dideoxy-D-threo-hept-6-ulosonate synthase: Mzhil_0254, Mzhil_0268.
D-Ribose 5-phosphate <=> 5-Phospho-alpha-D-ribose 1-diphosphate. ATP + D-Ribose 5-phosphate <=> AMP + 5-Phospho-alpha-D-ribose 1-diphosphate (R01049, EC 2.7.6.1). Catalysed by ribose-phosphate pyrophosphokinase: Mzhil_1909.
D-Glyceraldehyde => D-Glycerate. D-Glyceraldehyde + H2O + Oxidized ferredoxin <=> D-Glycerate + H+ + Reduced ferredoxin (R08571, EC 1.2.7.5). Catalysed by aldehyde:ferredoxin oxidoreductase: Mzhil_0751.
D-Fructose 1,6-bisphosphate => D-Fructose 6-phosphate. D-Fructose 1,6-bisphosphate + H2O <=> D-Fructose 6-phosphate + Orthophosphate (R00762, EC 3.1.3.11). Catalysed by fructose-1,6-bisphosphatase II: Mzhil_0841.
D-Fructose 6-phosphate => D-Fructose 1,6-bisphosphate. ADP + D-Fructose 6-phosphate <=> AMP + D-Fructose 1,6-bisphosphate (R05805, EC 2.7.1.146). Catalysed by ADP-dependent phosphofructokinase/glucokinase: Mzhil_0819, Mzhil_0820.
alpha-D-Glucose 6-phosphate <=> beta-D-Fructose 6-phosphate (R02740, EC 5.3.1.9). Catalysed by glucose-6-phosphate isomerase, archaeal: Mzhil_1748.
D-Glycerate => 2-Phospho-D-glycerate. D-Glycerate + ATP <=> 2-Phospho-D-glycerate + ADP (R08572, EC 2.7.1.165). Catalysed by glycerate 2-kinase: Mzhil_0008.
alpha-D-Ribose 1-phosphate <=> D-Ribose 5-phosphate (R01057, EC 5.4.2.2). Catalysed by phosphomannomutase / phosphoglucomutase: Mzhil_1815.
D-Ribose 1,5-bisphosphate <=> D-Ribulose 1,5-bisphosphate (R10555, EC 5.3.1.29). Catalysed by ribose 1,5-bisphosphate isomerase: Mzhil_1979.

Name of this pathway: Pentose phosphate pathway - Methanosalsum zhilinae
KEGG pathway mzh00030
Class: Metabolism > Carbohydrate metabolism

[Modules complete in this genome]
PRPP biosynthesis, ribose-5P => PRPP (M00005)
Pentose phosphate pathway, archaea, fructose-6P => ribose-5P (M00580)
Pentose bisphosphate pathway (nucleoside degradation), archaea, nucleoside/NMP => 3-PGA/glycerone phosphate (M00968)
